# Tent4a
Organism: Rattus norvegicus (translated from human by orthology)
Evidence: text mining, prediction, high-throughput screens or automatic expansion of pathway diagrams; not curated as such by hand
Identifier: D3ZSY1

Text-mined or predicted regulation:
1. A6J4Y3 induces transcription of Tent4a [ExTRI; PMID 20226026]
2. Tbp induces transcription of Tent4a [ExTRI; PMID 20226026]
3. Transcription factors without a cited paper, each regulates transcription of Tent4a: A0A8I5ZMQ8 [ENCODE-proximal, PAZAR, DoRothEA confidence D]; A0A8I5ZPH2, A0A8I6AE94, Bach2, Bcl6, Hbp1, Thap1 [ReMap, DoRothEA confidence D]; E2f4, Esr1, Ets1, Foxa1, Gata2, Hnf4a, Mitf, Tfap2c [PAZAR, DoRothEA confidence D]; Egr1 [HOCOMOCO, PAZAR, DoRothEA confidence C]; Zfx [JASPAR, ReMap, DoRothEA confidence C]